Cellular respiration > oxidative phosphorylation > NADH dehydrogenase complex > non-core modules > beta subcomplex > component NDUFB2
Magnolia biondii, MapMan bin assignment (PLAZA 5.0)

Identifier: 2.4.1.4.2.2
Parent bin: Cellular respiration > oxidative phosphorylation > NADH dehydrogenase complex > non-core modules > beta subcomplex

Genes assigned to this bin (2):
- MBI19_g35281_MAGBIO
- MBI19_g43741_MAGBIO
